Methane metabolism - Candidatus Wolfebacteria bacterium GW2011_GWB1_47_1
KEGG pathway pwo00680
Organism: Candidatus Wolfebacteria bacterium GW2011_GWB1_47_1 (Prokaryotes > Bacteria > Bacteria incertae sedis > Bacteria candidate phyla)
Derived from the reference map by orthology, which does not show that the pathway is active here.
Only part of this genome's gene assignments is listed here.
Class: Metabolism > Energy metabolism

Reactions:
- D-Glycerate => 2-Phospho-D-glycerate. D-Glycerate + ATP <=> 2-Phospho-D-glycerate + ADP (R08572, EC 2.7.1.165). Catalysed by glycerate 2-kinase: UX70_C0001G1028.
- 2-Phospho-D-glycerate <=> Phosphoenolpyruvate. 2-Phospho-D-glycerate <=> Phosphoenolpyruvate + H2O (R00658, EC 4.2.1.11). Catalysed by enolase 1/2/3: UX70_C0001G0358.
- Glycerone phosphate <=> D-Fructose 1,6-bisphosphate. D-Fructose 1,6-bisphosphate <=> Glycerone phosphate + D-Glyceraldehyde 3-phosphate (R01068, EC 4.1.2.13). Catalysed by fructose-bisphosphate aldolase, class II: UX70_C0001G0011.
- 2-Phospho-D-glycerate <=> 3-Phospho-D-glycerate (R01518, EC 5.4.2.12). Catalysed by 2,3-bisphosphoglycerate-independent phosphoglycerate mutase: gpmI (UX70_C0001G0071).
- Pyruvate => Phosphoenolpyruvate. ATP + Pyruvate + H2O <=> AMP + Phosphoenolpyruvate + Orthophosphate (R00199, EC 2.7.9.2). Catalysed by pyruvate, water dikinase: UX70_C0001G0558.
